One subsystem of EMBL GEMs Desulfovibrio fairfieldensis CCUG 45958, a genome-scale metabolic model of Desulfovibrio fairfieldensis CCUG 45958: 3 reactions and 2 genes.
The model file names no subsystems; reactions are grouped by the subsystem or pathway that their identifiers have in BiGG, VMH, KEGG or MetaCyc, so a group may be only a fragment of its pathway.

- Adenosine 5'-phosphosulfate + Reduced thioredoxin → AMP + 2 H+ + Sulfite + Oxidized thioredoxin in the cytosol. Adenosine 5'-phosphosulfate reductase; (EC 1.8.4.10), encoded by WP_062252443.1.
- 8 H+ + Sulfite + 3 Ferredoxin (reduced form 4:2) → 3 H2O + Hydrogen sulfide + 3 Ferredoxin (oxidized form 4:2) in the cytosol. Sulfite reductase (ferredoxin dependent), no gene assigned.
- 8 H+ + Sulfite + 6 Periplasmic cytochromes c type - reduced → 3 H2O + Hydrogen sulfide + 6 Periplasmic cytochromes c type oxidized in the periplasm. Sulfite reductase (cytochrome) periplasmic, encoded by WP_062254089.1.

Genes: WP_062252443.1, WP_062254089.1

Subsystem: Sulfur metabolism